Folate biosynthesis - Marilutibacter maris
KEGG pathway lmb00790
Organism: Marilutibacter maris (Prokaryotes > Bacteria > other Gammaproteobacteria > Marilutibacter)
Derived from the reference map by orthology, which does not show that the pathway is active here.
Class: Metabolism > Metabolism of cofactors and vitamins

## Tetrahydrofolate biosynthesis, GTP => THF (module M00126, complete in this genome)
(1) GTP => Formamidopyrimidine nucleoside triphosphate. GTP + H2O <=> Formamidopyrimidine nucleoside triphosphate (R00428, EC 3.5.4.16). Catalysed by GTP cyclohydrolase IA: C9I47_3184; GTP cyclohydrolase IB: C9I47_1942.
(2) Formamidopyrimidine nucleoside triphosphate => 2,5-Diaminopyrimidine nucleoside triphosphate. Formamidopyrimidine nucleoside triphosphate + H2O <=> 2,5-Diaminopyrimidine nucleoside triphosphate + Formate (R05046, EC 3.5.4.16). Catalysed by GTP cyclohydrolase IA: C9I47_3184; GTP cyclohydrolase IB: C9I47_1942.
(3) 2,5-Diaminopyrimidine nucleoside triphosphate <=> 2,5-Diamino-6-(5'-triphosphoryl-3',4'-trihydroxy-2'-oxopentyl)-amino-4-oxopyrimidine (R05048, EC 3.5.4.16). Catalysed by GTP cyclohydrolase IA: C9I47_3184; GTP cyclohydrolase IB: C9I47_1942.
(4) 2,5-Diamino-6-(5'-triphosphoryl-3',4'-trihydroxy-2'-oxopentyl)-amino-4-oxopyrimidine => 7,8-Dihydroneopterin 3'-triphosphate. 7,8-Dihydroneopterin 3'-triphosphate + H2O <=> 2,5-Diamino-6-(5'-triphosphoryl-3',4'-trihydroxy-2'-oxopentyl)-amino-4-oxopyrimidine (R04639, EC 3.5.4.16). Catalysed by GTP cyclohydrolase IA: C9I47_3184; GTP cyclohydrolase IB: C9I47_1942.
(5) 7,8-Dihydroneopterin 3'-triphosphate => Dihydroneopterin phosphate. Reaction R04638. No gene is listed for this step.
(6) Dihydroneopterin phosphate => 7,8-Dihydroneopterin. Reaction R04621. No gene is listed for this step.
Alternative to steps 5-6: 7,8-Dihydroneopterin 3'-triphosphate => 7,8-Dihydroneopterin. 7,8-Dihydroneopterin 3'-triphosphate + 3 H2O <=> 7,8-Dihydroneopterin + 3 Orthophosphate (R04620, EC 3.1.3.1). Catalysed by alkaline phosphatase: C9I47_2187; alkaline phosphatase D: C9I47_2926.
(7) 7,8-Dihydroneopterin => 6-(Hydroxymethyl)-7,8-dihydropterin. 7,8-Dihydroneopterin <=> Glycolaldehyde + 6-(Hydroxymethyl)-7,8-dihydropterin (R03504, EC 4.1.2.25). Catalysed by 7,8-dihydroneopterin aldolase/epimerase/oxygenase: C9I47_3031.
(8) 6-(Hydroxymethyl)-7,8-dihydropterin => 6-Hydroxymethyl-7,8-dihydropterin diphosphate. ATP + 6-(Hydroxymethyl)-7,8-dihydropterin <=> AMP + 6-Hydroxymethyl-7,8-dihydropterin diphosphate (R03503, EC 2.7.6.3). Catalysed by 2-amino-4-hydroxy-6-hydroxymethyldihydropteridine diphosphokinase: C9I47_2010, C9I47_3029.
(9) From the product of step 7: 6-(Hydroxymethyl)-7,8-dihydropterin => Dihydropteroate. 6-(Hydroxymethyl)-7,8-dihydropterin + 4-Aminobenzoate <=> Dihydropteroate + H2O (R03066, EC 2.5.1.15). Catalysed by dihydropteroate synthase: C9I47_2144.
(10) From the product of step 8: 6-Hydroxymethyl-7,8-dihydropterin diphosphate => Dihydropteroate. 6-Hydroxymethyl-7,8-dihydropterin diphosphate + 4-Aminobenzoate <=> Diphosphate + Dihydropteroate (R03067, EC 2.5.1.15). Catalysed by dihydropteroate synthase: C9I47_2144.
(11) Dihydropteroate => Dihydrofolate. ATP + Dihydropteroate + L-Glutamate <=> ADP + Orthophosphate + Dihydrofolate (R02237, EC 6.3.2.12, 6.3.2.17). Catalysed by dihydrofolate synthase / folylpolyglutamate synthase: C9I47_2270.
(12) Dihydrofolate <=> Tetrahydrofolate. Tetrahydrofolate + NAD+ <=> Dihydrofolate + NADH + H+ (R00936, EC 1.5.1.3). Catalysed by dihydrofolate reductase: C9I47_2453. Alternatively: Tetrahydrofolate + NADP+ <=> Dihydrofolate + NADPH + H+ (R00939, EC 1.5.1.3). Catalysed by dihydrofolate reductase: C9I47_2453.

## PreQ1 biosynthesis, GTP => 7-Aminomethyl-7-deazaguanine (module M00988, complete in this genome)
(1) GTP => Formamidopyrimidine nucleoside triphosphate. Reaction R00428 (C9I47_3184, C9I47_1942), as in step 1 of module M00126.
(2) Formamidopyrimidine nucleoside triphosphate => 2,5-Diaminopyrimidine nucleoside triphosphate. Reaction R05046 (C9I47_3184, C9I47_1942), as in step 2 of module M00126.
(3) 2,5-Diaminopyrimidine nucleoside triphosphate => 2,5-Diamino-6-(5'-triphosphoryl-3',4'-trihydroxy-2'-oxopentyl)-amino-4-oxopyrimidine. Reaction R05048 (C9I47_3184, C9I47_1942), as in step 3 of module M00126.
(4) 2,5-Diamino-6-(5'-triphosphoryl-3',4'-trihydroxy-2'-oxopentyl)-amino-4-oxopyrimidine => 7,8-Dihydroneopterin 3'-triphosphate. Reaction R04639 (C9I47_3184, C9I47_1942), as in step 4 of module M00126.
(5) 7,8-Dihydroneopterin 3'-triphosphate => 6-Carboxy-5,6,7,8-tetrahydropterin. 7,8-Dihydroneopterin 3'-triphosphate + H2O <=> 6-Carboxy-5,6,7,8-tetrahydropterin + Acetaldehyde + Triphosphate (R09959, EC 4.1.2.50). Catalysed by 6-pyruvoyltetrahydropterin/6-carboxytetrahydropterin synthase: C9I47_2853.
(6) 6-Carboxy-5,6,7,8-tetrahydropterin => 7-Carboxy-7-carbaguanine. 6-Carboxy-5,6,7,8-tetrahydropterin <=> 7-Carboxy-7-carbaguanine + Ammonia (R10002, EC 4.3.99.3). Catalysed by 7-carboxy-7-deazaguanine synthase: C9I47_2517.
(7) 7-Carboxy-7-carbaguanine => 7-Cyano-7-carbaguanine. 2 ATP + Ammonia + 7-Carboxy-7-carbaguanine <=> 2 AMP + 2 Diphosphate + 7-Cyano-7-carbaguanine (R09978, EC 6.3.4.20). Catalysed by 7-cyano-7-deazaguanine synthase: C9I47_2516.
(8) 7-Cyano-7-carbaguanine => 7-Aminomethyl-7-carbaguanine. 7-Aminomethyl-7-carbaguanine + 2 NADP+ <=> 7-Cyano-7-carbaguanine + 2 NADPH + 2 H+ (R07605, EC 1.7.1.13). Catalysed by 7-cyano-7-deazaguanine reductase: C9I47_0276.

## Molybdenum cofactor biosynthesis, GTP => molybdenum cofactor (module M00880, complete in this genome)
(1) GTP => (8S)-3',8-Cyclo-7,8-dihydroguanosine 5'-triphosphate. GTP + S-Adenosyl-L-methionine + Reduced acceptor <=> (8S)-3',8-Cyclo-7,8-dihydroguanosine 5'-triphosphate + 5'-Deoxyadenosine + L-Methionine + Acceptor (R09394, EC 4.1.99.22). Catalysed by GTP 3',8-cyclase: C9I47_1247.
(2) (8S)-3',8-Cyclo-7,8-dihydroguanosine 5'-triphosphate => Precursor Z. (8S)-3',8-Cyclo-7,8-dihydroguanosine 5'-triphosphate + H2O <=> Precursor Z + Diphosphate (R11372, EC 4.6.1.17). Catalysed by cyclic pyranopterin monophosphate synthase: C9I47_1248.
(3) Precursor Z => Molybdopterin. Precursor Z + 2 Thiocarboxy-[sulfur-carrier protein] <=> Molybdopterin + 2 Sulfur-carrier protein (R09395, EC 2.8.1.12). Catalysed by molybdopterin synthase catalytic subunit: C9I47_1250.
(4) Molybdopterin => Adenylated molybdopterin. ATP + Molybdopterin <=> Diphosphate + Adenylated molybdopterin (R09726, EC 2.7.7.75). Catalysed by molybdopterin adenylyltransferase: C9I47_2374.
(5) Adenylated molybdopterin => Molybdoenzyme molybdenum cofactor. Adenylated molybdopterin + Molybdate <=> Molybdoenzyme molybdenum cofactor + AMP + H2O (R09735, EC 2.10.1.1). Catalysed by molybdopterin molybdotransferase: C9I47_1617.

## Further reactions
GTP => 2,5-Diamino-6-(5-phospho-D-ribosylamino)pyrimidin-4(3H)-one. GTP + 4 H2O <=> Formate + 2,5-Diamino-6-(5-phospho-D-ribosylamino)pyrimidin-4(3H)-one + 2 Orthophosphate (R00425, EC 3.5.4.25). Catalysed by 3,4-dihydroxy 2-butanone 4-phosphate synthase / GTP cyclohydrolase II: C9I47_0748.
7,8-Dihydroneopterin 3'-triphosphate => 6-Pyruvoyltetrahydropterin. 7,8-Dihydroneopterin 3'-triphosphate <=> 6-Pyruvoyltetrahydropterin + Triphosphate (R04286, EC 4.2.3.12). Catalysed by 6-pyruvoyltetrahydropterin/6-carboxytetrahydropterin synthase: C9I47_2853.
7,8-Dihydroneopterin => 7,8-Dihydroxanthopterin. 7,8-Dihydroneopterin + Oxygen <=> 7,8-Dihydroxanthopterin + Formate + Glycolaldehyde (R11037, EC 1.13.11.81). Catalysed by 7,8-dihydroneopterin aldolase/epimerase/oxygenase: C9I47_3031.
7,8-Dihydroneopterin <=> 7,8-Dihydromonapterin (R11073, EC 5.1.99.8). Catalysed by 7,8-dihydroneopterin aldolase/epimerase/oxygenase: C9I47_3031.
Dihydrofolate <=> Folate. Dihydrofolate + NAD+ <=> Folate + NADH + H+ (R02235, EC 1.5.1.3). Catalysed by dihydrofolate reductase: C9I47_2453.
Folate => Tetrahydrofolate. Tetrahydrofolate + 2 NAD+ <=> Folate + 2 NADH + 2 H+ (R00937, EC 1.5.1.3). Catalysed by dihydrofolate reductase: C9I47_2453.
Tetrahydrofolate <=> THF-L-glutamate. ATP + Tetrahydrofolate + L-Glutamate <=> ADP + Orthophosphate + THF-L-glutamate (R00942, EC 6.3.2.17). Catalysed by dihydrofolate synthase / folylpolyglutamate synthase: C9I47_2270.
Folate => Tetrahydrofolate. Tetrahydrofolate + 2 NADP+ <=> Folate + 2 NADPH + 2 H+ (R00940, EC 1.5.1.3). Catalysed by dihydrofolate reductase: C9I47_2453.
Dihydrofolate <=> Folate. Dihydrofolate + NADP+ <=> Folate + NADPH + H+ (R02236, EC 1.5.1.3). Catalysed by dihydrofolate reductase: C9I47_2453.
Tetrahydrobiopterin => 4a-Hydroxytetrahydrobiopterin. L-Phenylalanine + Tetrahydrobiopterin + Oxygen <=> L-Tyrosine + 4a-Hydroxytetrahydrobiopterin (R07211, EC 1.14.16.1). Catalysed by phenylalanine-4-hydroxylase: C9I47_0036.
4a-Hydroxytetrahydrobiopterin => Dihydrobiopterin. 4a-Hydroxytetrahydrobiopterin <=> Dihydrobiopterin + H2O (R04734, EC 4.2.1.96). Catalysed by 4a-hydroxytetrahydrobiopterin dehydratase: C9I47_1655.
7,8-Dihydrobiopterin => Tetrahydrobiopterin. Tetrahydrobiopterin + NADP+ <=> 7,8-Dihydrobiopterin + NADPH + H+ (R11765, EC 1.5.1.3, 1.5.1.33). Catalysed by dihydrofolate reductase: C9I47_2453; pteridine reductase: C9I47_3026.
Molybdoenzyme molybdenum cofactor => Guanylyl molybdenum cofactor. Molybdoenzyme molybdenum cofactor + GTP <=> Guanylyl molybdenum cofactor + Diphosphate (R11581, EC 2.7.7.77). Catalysed by molybdenum cofactor guanylyltransferase: C9I47_1618.
4-Amino-4-deoxychorismate => 4-Aminobenzoate. 4-Amino-4-deoxychorismate <=> 4-Aminobenzoate + Pyruvate (R05553, EC 4.1.3.38). Catalysed by 4-amino-4-deoxychorismate lyase: C9I47_1274.
Biopterin => Tetrahydrobiopterin. Tetrahydrobiopterin + 2 NADP+ <=> Biopterin + 2 NADPH + 2 H+ (R01812, EC 1.5.1.33). Catalysed by pteridine reductase: C9I47_3026.
Biopterin => 7,8-Dihydrobiopterin. 7,8-Dihydrobiopterin + NADP+ <=> Biopterin + NADPH + H+ (R12644, EC 1.5.1.33). Catalysed by pteridine reductase: C9I47_3026.
Chorismate => 4-Amino-4-deoxychorismate. Chorismate + 2 L-Glutamine + H2O <=> 4-Amino-4-deoxychorismate + 2 L-Glutamate + Ammonia (R12939, EC 2.6.1.123). Catalysed by 4-amino-4-deoxychorismate synthase (2-amino-4-deoxychorismate-forming) component I: C9I47_1273.
THF-polyglutamate <=> THF-polyglutamate. ATP + THF-polyglutamate(n) + L-Glutamate <=> ADP + Orthophosphate + THF-polyglutamate(n+1) (R04241, EC 6.3.2.17). Catalysed by dihydrofolate synthase / folylpolyglutamate synthase: C9I47_2270.

## Compounds on the reference map, across all species
GTP; Tetrahydrofolate; 5-Phospho-alpha-D-ribose 1-diphosphate; 4-Hydroxybenzoate; Chorismate; Glycolaldehyde; Dihydrobiopterin; Tetrahydrobiopterin; Dihydrofolate; Folate; 4-Aminobenzoate; Sepiapterin; Dihydropteroate; 5,6,7,8-Tetrahydromethanopterin; 6-(Hydroxymethyl)-7,8-dihydropterin; 2,5-Diamino-6-(5-phospho-D-ribosylamino)pyrimidin-4(3H)-one; Pyrimidodiazepine; 7,8-Dihydrobiopterin; THF-polyglutamate; 6-Pyruvoyltetrahydropterin; 6-Lactoyl-5,6,7,8-tetrahydropterin; 6-Hydroxymethyl-7,8-dihydropterin diphosphate; 7,8-Dihydroneopterin; 7,8-Dihydroneopterin 3'-triphosphate; Formamidopyrimidine nucleoside triphosphate; 2,5-Diaminopyrimidine nucleoside triphosphate; Molybdopterin; Dihydroneopterin phosphate; Neopterin; 7,8-Dihydromethanopterin; 2,5-Diamino-6-(5'-triphosphoryl-3',4'-trihydroxy-2'-oxopentyl)-amino-4-oxopyrimidine; Biopterin; THF-L-glutamate; 4-Amino-4-deoxychorismate; 4a-Hydroxytetrahydrobiopterin; 7-Cyano-7-carbaguanine; 7-Aminomethyl-7-carbaguanine; Molybdoenzyme molybdenum cofactor; Precursor Z; Tetrahydrosarcinapterin; Adenylated molybdopterin; Guanylyl molybdenum cofactor; 6-Carboxy-5,6,7,8-tetrahydropterin; 7-Carboxy-7-carbaguanine; L-threo-Tetrahydrobiopterin; 4-(beta-D-Ribofuranosyl)aniline 5'-phosphate; N-[(7,8-Dihydropterin-6-yl)methyl]-4-(beta-D-ribofuranosyl)aniline 5'-phosphate; 7,8-Dihydroneopterin 2'-phosphate; 7,8-Dihydroneopterin 2',3'-cyclic phosphate; 5,6,7,8-Tetrahydromonapterin; 7,8-Dihydromonapterin; 7,8-Dihydroxanthopterin; 7,8-Dihydromonapterin 3'-triphosphate; 4-(beta-D-Ribofuranosyl)phenol 5'-phosphate; (8S)-3',8-Cyclo-7,8-dihydroguanosine 5'-triphosphate; Cytidylyl molybdenum cofactor; Thio-molybdenum cofactor; 6-(1'-Hydroxy-2'-oxopropyl)-tetrahydropterin

## Modules complete in this genome
Tetrahydrofolate biosynthesis, GTP => THF (M00126)
Molybdenum cofactor biosynthesis, GTP => molybdenum cofactor (M00880)
PreQ1 biosynthesis, GTP => 7-Aminomethyl-7-deazaguanine (M00988)

## Related pathways
Purine metabolism; Benzoate degradation; Phenylalanine, tyrosine and tryptophan biosynthesis; One carbon pool by folate; Methane metabolism
